A KEGG organism pathway
Organism: Celeribacter baekdonensis (Prokaryotes > Bacteria > Alphaproteobacteria > Celeribacter)
The steps and any description are KEGG's general ones. This genome's genes are matched to them by orthology.
Only part of this genome's gene assignments is listed here.

Reactions:
Urea => CO2. Urea + H2O <=> CO2 + 2 Ammonia (R00131, EC 3.5.1.5). Catalysed by urease subunit alpha: ureC (DA792_11180).
Urea => HCO3-. Urea + 2 H2O <=> HCO3- + 2 Ammonia (R13420, EC 3.5.1.5). Catalysed by urease subunit alpha: ureC.

The pathway described above: Atrazine degradation - Celeribacter baekdonensis
KEGG pathway cbak00791
Class: Metabolism > Xenobiotics biodegradation and metabolism
